One subsystem of EMBL GEMs Paenibacillus macerans 8244, a genome-scale metabolic model of Paenibacillus macerans 8244: 4 reactions and 3 genes.
The model file names no subsystems; reactions are grouped by the subsystem or pathway that their identifiers have in BiGG, VMH, KEGG or MetaCyc, so a group may be only a fragment of its pathway.

- 2 H2O + Alpha-L-Arabinan (3 subunits) → 3 L-Arabinose in the extracellular space. Alpha-N-arabinofuranosidase, encoded by DYE26_RS10095 [WP_036623936_1].
- H+ [extracellular space] + Ribitol [extracellular space] → H+ [cytosol] + Ribitol [cytosol]. Ribitol transport in via proton symporter, no gene assigned.
- NAD+ + Ribitol ⇌ H+ + NADH + D-Ribulose in the cytosol. Ribitol dehydrogenase (EC 1.1.1.56), encoded by DYE26_RS17150 [WP_051985685_1].
- ATP + D-Ribulose → ADP + H+ + D-Ribulose 5-phosphate in the cytosol. RBK Dr (EC 2.7.1.16, 2.7.1.47), encoded by DYE26_RS32585 [WP_036620999_1].

Subsystem: Pentose and glucuronate interconversions